Aminoacyl-tRNA biosynthesis - Entamoeba histolytica
KEGG pathway ehi00970
Organism: Entamoeba histolytica (Eukaryotes > Protists > Amoebozoa > Entamoeba)
Genes are placed on KEGG's reference pathway by orthology. The organism may not use every step.
Class: Genetic Information Processing > Translation

## Reactions
* L-Tyrosine => L-Tyrosyl-tRNA(Tyr). ATP + L-Tyrosine + tRNA(Tyr) <=> AMP + Diphosphate + L-Tyrosyl-tRNA(Tyr) (R02918, EC 6.1.1.1). Catalysed by tyrosyl-tRNA synthetase: 237.t00005 (EHI_009240).
* L-Alanine => L-Alanyl-tRNA. ATP + L-Alanine + tRNA(Ala) <=> AMP + Diphosphate + L-Alanyl-tRNA (R03038, EC 6.1.1.7). Catalysed by alanyl-tRNA synthetase: 39.t00004 (EHI_198790).
* L-Arginine => L-Arginyl-tRNA(Arg). ATP + L-Arginine + tRNA(Arg) <=> AMP + Diphosphate + L-Arginyl-tRNA(Arg) (R03646, EC 6.1.1.19). Catalysed by arginyl-tRNA synthetase: 159.t00014 (EHI_127020).
* L-Asparagine => L-Asparaginyl-tRNA(Asn). ATP + L-Asparagine + tRNA(Asn) <=> AMP + Diphosphate + L-Asparaginyl-tRNA(Asn) (R03648, EC 6.1.1.22). Catalysed by asparaginyl-tRNA synthetase: 159.t00005 (EHI_126920).
* L-Cysteine => L-Cysteinyl-tRNA(Cys). ATP + L-Cysteine + tRNA(Cys) <=> AMP + Diphosphate + L-Cysteinyl-tRNA(Cys) (R03650, EC 6.1.1.16). Catalysed by cysteinyl-tRNA synthetase: 223.t00014 (EHI_169700).
* L-Glutamine => Glutaminyl-tRNA. ATP + L-Glutamine + tRNA(Gln) <=> AMP + Diphosphate + Glutaminyl-tRNA (R03652, EC 6.1.1.18). Catalysed by glutaminyl-tRNA synthetase: 212.t00006 (EHI_062700).
* Glycine => Glycyl-tRNA(Gly). ATP + Glycine + tRNA(Gly) <=> AMP + Diphosphate + Glycyl-tRNA(Gly) (R03654, EC 6.1.1.14). Catalysed by glycyl-tRNA synthetase: 9.t00054 (EHI_073460).
* L-Histidine => L-Histidyl-tRNA(His). ATP + L-Histidine + tRNA(His) <=> AMP + Diphosphate + L-Histidyl-tRNA(His) (R03655, EC 6.1.1.21). Catalysed by histidyl-tRNA synthetase: 26.t00043 (EHI_180020).
* L-Isoleucine => L-Isoleucyl-tRNA(Ile). ATP + L-Isoleucine + tRNA(Ile) <=> AMP + Diphosphate + L-Isoleucyl-tRNA(Ile) (R03656, EC 6.1.1.5). Catalysed by isoleucyl-tRNA synthetase: 20.t00045 (EHI_177660).
* L-Leucine => L-Leucyl-tRNA. ATP + L-Leucine + tRNA(Leu) <=> AMP + Diphosphate + L-Leucyl-tRNA (R03657, EC 6.1.1.4). Catalysed by leucyl-tRNA synthetase: 338.t00006 (EHI_161970).
* L-Lysine => L-Lysyl-tRNA. ATP + L-Lysine + tRNA(Lys) <=> AMP + Diphosphate + L-Lysyl-tRNA (R03658, EC 6.1.1.6). Catalysed by lysyl-tRNA synthetase, class II: 209.t00002 (EHI_047810).
* L-Methionine => L-Methionyl-tRNA. ATP + L-Methionine + tRNA(Met) <=> AMP + Diphosphate + L-Methionyl-tRNA (R03659, EC 6.1.1.10). Catalysed by methionyl-tRNA synthetase: 102.t00015 (EHI_079860).
* L-Phenylalanine => L-Phenylalanyl-tRNA(Phe). ATP + L-Phenylalanine + tRNA(Phe) <=> AMP + Diphosphate + L-Phenylalanyl-tRNA(Phe) (R03660, EC 6.1.1.20). Catalysed by phenylalanyl-tRNA synthetase alpha chain: 137.t00008 (EHI_078230); phenylalanyl-tRNA synthetase beta chain: 196.t00004 (EHI_002130).
* L-Proline => L-Prolyl-tRNA(Pro). ATP + L-Proline + tRNA(Pro) <=> AMP + Diphosphate + L-Prolyl-tRNA(Pro) (R03661, EC 6.1.1.15). Catalysed by prolyl-tRNA synthetase: 144.t00016 (EHI_040400).
* L-Serine => L-Seryl-tRNA(Ser). ATP + L-Serine + tRNA(Ser) <=> AMP + Diphosphate + L-Seryl-tRNA(Ser) (R03662, EC 6.1.1.11). Catalysed by seryl-tRNA synthetase: 204.t00006 (EHI_092640).
* L-Threonine => L-Threonyl-tRNA(Thr). ATP + L-Threonine + tRNA(Thr) <=> AMP + Diphosphate + L-Threonyl-tRNA(Thr) (R03663, EC 6.1.1.3). Catalysed by threonyl-tRNA synthetase: 85.t00031 (EHI_103730).
* L-Tryptophan => L-Tryptophanyl-tRNA(Trp). ATP + L-Tryptophan + tRNA(Trp) <=> AMP + Diphosphate + L-Tryptophanyl-tRNA(Trp) (R03664, EC 6.1.1.2). Catalysed by tryptophanyl-tRNA synthetase: 334.t00004 (EHI_020240), 5.t00005 (EHI_110420).
* L-Valine => L-Valyl-tRNA(Val). ATP + L-Valine + tRNA(Val) <=> AMP + Diphosphate + L-Valyl-tRNA(Val) (R03665, EC 6.1.1.9). Catalysed by valyl-tRNA synthetase: 206.t00014 (EHI_033680), EHI_071580.
* L-Aspartate => L-Aspartyl-tRNA(Asp). tRNA(Asp) + L-Aspartate + ATP <=> L-Aspartyl-tRNA(Asp) + Diphosphate + AMP (R05577, EC 6.1.1.12). Catalysed by aspartyl-tRNA synthetase: 262.t00004 (EHI_175050).
* L-Glutamate => L-Glutamyl-tRNA(Glu). tRNA(Glu) + L-Glutamate + ATP <=> L-Glutamyl-tRNA(Glu) + Diphosphate + AMP (R05578, EC 6.1.1.17). Catalysed by glutamyl-tRNA synthetase: 23.t00028 (EHI_155570).
* L-Serine => L-Seryl-tRNA(Sec). ATP + L-Serine + tRNA(Sec) <=> AMP + Diphosphate + L-Seryl-tRNA(Sec) (R08218, EC 6.1.1.11). Catalysed by seryl-tRNA synthetase: 204.t00006.

## Compounds on the reference map, across all species
L-Glutamate; Glycine; L-Alanine; L-Lysine; L-Aspartate; L-Arginine; L-Glutamine; L-Serine; L-Methionine; L-Tryptophan; L-Phenylalanine; L-Tyrosine; L-Cysteine; Tetrahydrofolate; L-Leucine; L-Histidine; L-Proline; L-Asparagine; L-Valine; L-Threonine; 10-Formyltetrahydrofolate; L-Isoleucine; L-Alanyl-tRNA; O-Phospho-L-serine; L-Lysyl-tRNA; L-Leucyl-tRNA; L-Arginyl-tRNA(Arg); Glutaminyl-tRNA; Glycyl-tRNA(Gly); L-Methionyl-tRNA; L-Seryl-tRNA(Ser); L-Valyl-tRNA(Val); L-Prolyl-tRNA(Pro); L-Tyrosyl-tRNA(Tyr); L-Aspartyl-tRNA(Asp); L-Glutamyl-tRNA(Glu); L-Histidyl-tRNA(His); L-Threonyl-tRNA(Thr); L-Cysteinyl-tRNA(Cys); L-Isoleucyl-tRNA(Ile); N-Formylmethionyl-tRNA; L-Asparaginyl-tRNA(Asn); L-Phenylalanyl-tRNA(Phe); L-Tryptophanyl-tRNA(Trp); L-Glutamyl-tRNA(Gln); L-Aspartyl-tRNA(Asn); L-Seryl-tRNA(Sec); L-Selenocysteinyl-tRNA(Sec); L-Pyrrolysine; O-Phosphoseryl-tRNA(Sec); O-Phosphoseryl-tRNA(Cys); L-Pyrrolysyl-tRNA(Pyl)

## Related pathways
* Alanine, aspartate and glutamate metabolism; Glycine, serine and threonine metabolism; Cysteine and methionine metabolism; Valine, leucine and isoleucine biosynthesis; Arginine and proline metabolism; Histidine metabolism; Tryptophan metabolism; Phenylalanine, tyrosine and tryptophan biosynthesis
